Riboflavin biosynthesis in Rhodobacter ferrooxidans

Class: Cofactor biosynthesis. Proteins placed by automatic annotation (unreviewed entries).

Sub-pathway: 2-hydroxy-3-oxobutyl phosphate from D-ribulose 5-phosphate
Step 1 of 1: 3,4-dihydroxy-2-butanone-4-phosphate synthase (EC 4.1.99.12). Genes: ribB (Rsw2DRAFT_1706, C8S0X8)
  D-ribulose 5-phosphate = (2S)-2-hydroxy-3-oxobutyl phosphate + formate + H(+) [RHEA:18457]

Sub-pathway: 5-amino-6-(D-ribitylamino)uracil from GTP
Step 1 of 4: GTP cyclohydrolase II (EC 3.5.4.25). Genes: ribA (Rsw2DRAFT_0445, C8RXB7)
  GTP + 4 H2O = 2,5-diamino-6-hydroxy-4-(5-phosphoribosylamino)-pyrimidine + formate + 2 phosphate + 3 H(+) [RHEA:23704]
Step 2 of 4: diaminohydroxyphosphoribosylaminopyrimidine deaminase (EC 3.5.4.26); 5-amino-6-(5-phosphoribosylamino)uracil reductase (EC 1.1.1.193). Genes: Rsw2DRAFT_1285 (C8RZQ7)
  2,5-diamino-6-hydroxy-4-(5-phosphoribosylamino)-pyrimidine + H2O + H(+) = 5-amino-6-(5-phospho-D-ribosylamino)uracil + NH4(+) [RHEA:21868]
  5-amino-6-(5-phospho-D-ribitylamino)uracil + NADP(+) = 5-amino-6-(5-phospho-D-ribosylamino)uracil + NADPH + H(+) [RHEA:17845]

Sub-pathway: riboflavin from 2-hydroxy-3-oxobutyl phosphate and 5-amino-6-(D-ribitylamino)uracil
Step 1 of 2: 6,7-dimethyl-8-ribityllumazine synthase (EC 2.5.1.78). Genes: ribH (Rsw2DRAFT_1705, C8S0X7)
  (2S)-2-hydroxy-3-oxobutyl phosphate + 5-amino-6-(D-ribitylamino)uracil = 6,7-dimethyl-8-(1-D-ribityl)lumazine + phosphate + 2 H2O + H(+) [RHEA:26152]
